UMP biosynthesis via salvage pathway in Thermosinus thermophiluss DSM 23256

Class: Pyrimidine metabolism. Proteins placed by automatic annotation (unreviewed entries).

Sub-pathway: UMP from uracil
Step 1 of 1: uracil phosphoribosyltransferase (EC 2.4.2.9). Genes: upp (SAMN05660235_00091, A0A1G7HJM4)
  UMP + diphosphate = 5-phospho-alpha-D-ribose 1-diphosphate + uracil [RHEA:13017]
